One subsystem of AGORA2 Cetobacterium somerae ATCC BAA 47401, a genome-scale metabolic model of Cetobacterium somerae ATCC BAA 47401, version 2.01: 11 reactions and 16 genes.

1. D-Fructose 1-Phosphate D-Glyceraldehyde-3-Phosphate-Lyase, EC 4.1.2.13
   D-Fructose 1-phosphate ⇌ Dihydroxyacetone phosphate + D-Glyceraldehyde  (cytosol)
   Genes: g.209858.CDS.224 or g.209858.CDS.2372 or g.209858.CDS.375

2. Triokinase, EC 2.7.1.28
   ATP + D-Glyceraldehyde → ADP + Glyceraldehyde 3-phosphate + proton  (cytosol)
   Genes: g.209858.CDS.1269 or g.209858.CDS.1932

3. Fucokinase, EC 2.7.1.52
   ATP + L-fucose → ADP + L-Fucose 1-phosphate + proton  (cytosol)
   Genes: g.209858.CDS.1305 or g.209858.CDS.848

4. GDP-L-Fucose Synthase, EC 1.1.1.271
   GDP-4-dehydro-6-deoxy-alpha-D-mannose(2-) + proton + Nicotinamide adenine dinucleotide phosphate - reduced → GDP-L-fucose(2-) + Nicotinamide adenine dinucleotide phosphate  (cytosol)
   Genes: g.209858.CDS.2832

5. Hexokinase (D-Mannose:ATP), EC 2.7.1.1, 2.7.1.7
   ATP + D-Mannose → ADP + proton + D-Mannose 6-phosphate  (cytosol)

6. Mannose-6-Phosphate Isomerase, EC 5.3.1.8
   D-Mannose 6-phosphate ⇌ D-Fructose 6-phosphate  (cytosol)
   Genes: g.209858.CDS.2142

7. UTP:D-Fructose-6-Phosphate 1-Phosphotransferase
   D-Fructose 6-phosphate + UTP → D-Fructose 1,6-bisphosphate + proton + UDP  (cytosol)
   Genes: g.209858.CDS.1183

8. Mannose-1-Phosphate Guanylyltransferase (GDP), EC 2.7.7.22
   GDP + proton + D-Mannose 1-phosphate → GDP-alpha-D-mannose(2-) + hydrogenphosphate  (cytosol)
   Genes: (g.209858.CDS.2786 or g.209858.CDS.1019) or (g.209858.CDS.1019 or g.209858.CDS.2786)

9. Alpha-galactosidase (EC 3.2.1.22)
   Water + mannotriose (beta-1,4) ⇌ D-Galactose + Melibiose  (cytosol)
   Genes: g.209858.CDS.406 or g.209858.CDS.1732 or g.209858.CDS.2518

10. xylose isomerase, EC 5.3.1.5
   D-glucose ⇌ D-Fructose  (cytosol)
   Genes: g.209858.CDS.667

11. Hexokinase (D-Fructose:ATP), EC 2.7.1.1, 2.7.1.4
   ATP + D-Fructose → ADP + D-Fructose 6-phosphate + proton  (cytosol)

Subsystem: Fructose and mannose metabolism